L-threonine biosynthesis in Roseovarius nubinhibens ISM

Class: Amino-acid biosynthesis. Proteins placed by automatic annotation (unreviewed entries).

Sub-pathway: L-threonine from L-aspartate
Step 1 of 5: aspartate kinase (EC 2.7.2.4). Genes: ISM_01375 (A3SHR7)
  L-aspartate + ATP = 4-phospho-L-aspartate + ADP [RHEA:23776]
Step 2 of 5: aspartate-semialdehyde dehydrogenase (EC 1.2.1.11). Genes: asd (ISM_02370, A3SIB6)
  L-aspartate 4-semialdehyde + phosphate + NADP(+) = 4-phospho-L-aspartate + NADPH + H(+) [RHEA:24284]
Step 5 of 5: threonine synthase (EC 4.2.3.1). Genes: ISM_03095 (A3SIR1)
  O-phospho-L-homoserine + H2O = L-threonine + phosphate [RHEA:10840]

Not placed at a step:
Other members. Genes: ISM_12920 (A3SMS8)
